Organism: Taibaiella soli. Proteins placed by automatic annotation (unreviewed entries).

Sub-pathway: L-histidine from 5-phospho-alpha-D-ribose 1-diphosphate
Step 1 of 9: ATP phosphoribosyltransferase (EC 2.4.2.17). Genes: hisG (DN068_06155, A0A2W2AF48)
  1-(5-phospho-beta-D-ribosyl)-ATP + diphosphate = 5-phospho-alpha-D-ribose 1-diphosphate + ATP [RHEA:18473]
Step 3 of 9: phosphoribosyl-AMP cyclohydrolase (EC 3.5.4.19); phosphoribosyl-ATP diphosphatase (EC 3.6.1.31). Genes: hisI (DN068_06190, A0A2W2BKD8)
  1-(5-phospho-beta-D-ribosyl)-5'-AMP + H2O = 1-(5-phospho-beta-D-ribosyl)-5-[(5-phospho-beta-D-ribosylamino)methylideneamino]imidazole-4-carboxamide [RHEA:20049]
  1-(5-phospho-beta-D-ribosyl)-ATP + H2O = 1-(5-phospho-beta-D-ribosyl)-5'-AMP + diphosphate + H(+) [RHEA:22828]
Step 4 of 9: 1-(5-phosphoribosyl)-5-[(5-phosphoribosylamino)methylideneamino]imidazole-4-carboxamide isomerase (EC 5.3.1.16). Genes: hisA (DN068_06180, A0A2W2B105)
  1-(5-phospho-beta-D-ribosyl)-5-[(5-phospho-beta-D-ribosylamino)methylideneamino]imidazole-4-carboxamide = 5-[(5-phospho-1-deoxy-D-ribulos-1-ylimino)methylamino]-1-(5-phospho-beta-D-ribosyl)imidazole-4-carboxamide [RHEA:15469]
Step 5 of 9: imidazole glycerol-phosphate synthase (EC 4.3.2.10). Genes: hisF (DN068_06185, A0A2W2AEM5)
  5-[(5-phospho-1-deoxy-D-ribulos-1-ylimino)methylamino]-1-(5-phospho-beta-D-ribosyl)imidazole-4-carboxamide + L-glutamine = D-erythro-1-(imidazol-4-yl)glycerol 3-phosphate + 5-amino-1-(5-phospho-beta-D-ribosyl)imidazole-4-carboxamide + L-glutamate + H(+) [RHEA:24793]
Step 5 of 9: imidazole glycerol-phosphate synthase (EC 4.3.2.10); glutaminase (EC 3.5.1.2). Genes: hisH (DN068_06175, A0A2W2C1K3)
  5-[(5-phospho-1-deoxy-D-ribulos-1-ylimino)methylamino]-1-(5-phospho-beta-D-ribosyl)imidazole-4-carboxamide + L-glutamine = D-erythro-1-(imidazol-4-yl)glycerol 3-phosphate + 5-amino-1-(5-phospho-beta-D-ribosyl)imidazole-4-carboxamide + L-glutamate + H(+) [RHEA:24793]
  L-glutamine + H2O = L-glutamate + NH4(+) [RHEA:15889]
Step 6 of 9: imidazoleglycerol-phosphate dehydratase (EC 4.2.1.19); histidinol-phosphatase (EC 3.1.3.15). Genes: hisB (DN068_06170, A0A2W2AK34)
  D-erythro-1-(imidazol-4-yl)glycerol 3-phosphate = 3-(imidazol-4-yl)-2-oxopropyl phosphate + H2O [RHEA:11040]
  L-histidinol phosphate + H2O = L-histidinol + phosphate [RHEA:14465]
Step 7 of 9: histidinol-phosphate transaminase (EC 2.6.1.9). Genes: hisC (DN068_06165, A0A2W2ANQ2)
  L-histidinol phosphate + 2-oxoglutarate = 3-(imidazol-4-yl)-2-oxopropyl phosphate + L-glutamate [RHEA:23744]
Step 9 of 9: histidinol dehydrogenase (EC 1.1.1.23). Genes: hisD (DN068_06160, A0A2W2BCN6)
  L-histidinol + 2 NAD(+) + H2O = L-histidine + 2 NADH + 3 H(+) [RHEA:20641]

Pathway: L-histidine biosynthesis (amino-acid biosynthesis) in Taibaiella soli.
